S-adenosyl-L-methionine biosynthesis in Saccharopolyspora shandongensis

Class: Amino-acid biosynthesis. Proteins placed by automatic annotation (unreviewed entries).

Sub-pathway: S-adenosyl-L-methionine from L-methionine
Step 1 of 1: methionine adenosyltransferase (EC 2.5.1.6). Genes: metK (SAMN05216215_103973, A0A1H3NWH2), metK (SAMN05216215_106726, A0A1H3SMQ8)
  L-methionine + ATP + H2O = S-adenosyl-L-methionine + phosphate + diphosphate [RHEA:21080]
